EMBL GEMs Bifidobacterium bombi DSM 19703: Tyrosine, Tryptophan, and Phenylalanine Metabolism
Organism: Bifidobacterium bombi DSM 19703
20 reactions and 16 genes.
The model file names no subsystems; reactions are grouped by the subsystem or pathway that their identifiers have in BiGG, VMH, KEGG or MetaCyc, so a group may be only a fragment of its pathway.

1. 3-deoxy-D-arabino-heptulosonate 7-phosphate synthetase, EC 2.5.1.54
   D-Erythrose 4-phosphate + H2O + Phosphoenolpyruvate => 2-Dehydro-3-deoxy-D-arabino-heptonate 7-phosphate + Phosphate  (cytosol)
   Genes: WP_044087276.1 or WP_081867285.1

2. 3-dehydroquinate synthase, EC 4.2.3.4
   2-Dehydro-3-deoxy-D-arabino-heptonate 7-phosphate => 3-Dehydroquinate + Phosphate  (cytosol)
   Genes: WP_044086927.1

3. 3-dehydroquinate dehydratase, irreversible, EC 4.2.1.10
   3-Dehydroquinate => 3-Dehydroshikimate + H2O  (cytosol)
   Genes: WP_044086656.1

4. Shikimate dehydrogenase, EC 1.1.1.282
   3-Dehydroshikimate + H+ + NADPH <=> NADP+ + Shikimate  (cytosol)
   Genes: WP_081867359.1

5. Shikimate kinase, EC 2.7.1.71
   ATP + Shikimate => ADP + H+ + Shikimate 5-phosphate  (cytosol)

6. 3-phosphoshikimate 1-carboxyvinyltransferase, EC 2.5.1.19
   Phosphoenolpyruvate + Shikimate 5-phosphate <=> 5-O-(1-Carboxyvinyl)-3-phosphoshikimate + Phosphate  (cytosol)
   Genes: WP_044086685.1

7. Chorismate synthase, EC 4.2.3.5
   5-O-(1-Carboxyvinyl)-3-phosphoshikimate => Chorismate + Phosphate  (cytosol)
   Genes: WP_044086657.1

8. Anthranilate synthase, EC 4.1.3.27
   Chorismate + L-Glutamine => Anthranilate + L-Glutamate + H+ + Pyruvate  (cytosol)
   Genes: WP_044086915.1

9. Anthranilate phosphoribosyltransferase, EC 2.4.2.18
   Anthranilate + 5-Phospho-alpha-D-ribose 1-diphosphate => Diphosphate + N-(5-Phospho-D-ribosyl)anthranilate  (cytosol)
   Genes: WP_044086721.1

10. Phosphoribosylanthranilate isomerase (irreversible), EC 5.3.1.24
   N-(5-Phospho-D-ribosyl)anthranilate => 1-(2-Carboxyphenylamino)-1-deoxy-D-ribulose 5-phosphate  (cytosol)
   Genes: WP_044087779.1

11. Indole-3-glycerol-phosphate synthase, EC 4.1.1.48
   1-(2-Carboxyphenylamino)-1-deoxy-D-ribulose 5-phosphate + H+ => C'-(3-Indolyl)-glycerol 3-phosphate + CO2 + H2O  (cytosol)

12. Tryptophan synthase (indoleglycerol phosphate), EC 4.2.1.20
   C'-(3-Indolyl)-glycerol 3-phosphate + L-Serine => Glyceraldehyde 3-phosphate + H2O + L-Tryptophan  (cytosol)
   Genes: WP_044086623.1 and WP_081867235.1

13. Tryptophan synthase (indoleglycerol phosphate), EC 4.2.1.20
   C'-(3-Indolyl)-glycerol 3-phosphate => Glyceraldehyde 3-phosphate + Indole  (cytosol)
   Genes: WP_044086623.1 and WP_081867235.1

14. Tryptophan synthase (indole), EC 4.2.1.20
   Indole + L-Serine => H2O + L-Tryptophan  (cytosol)
   Genes: WP_044086623.1 and WP_081867235.1

15. Phenylalanine transaminase, EC 2.6.1.9
   2-Oxoglutarate + L-Phenylalanine <=> L-Glutamate + Phenylpyruvate  (cytosol)
   Genes: WP_044087873.1 or WP_081867337.1

16. Tyrosine transaminase, EC 2.6.1.1, 2.6.1.5, 2.6.1.57
   2-Oxoglutarate + L-Tyrosine <=> 3-(4-Hydroxyphenyl)pyruvate + L-Glutamate  (cytosol)
   Genes: WP_044087873.1

17. Indolepyruvate ferredoxin oxidoreductase (phenylpyvurate)
   CoA + Phenylpyruvate + Ferredoxin (oxidized form 4:2) <=> CO2 + H+ + Phenylacetyl-CoA + Ferredoxin (reduced form 4:2)  (cytosol)

18. Chorismate mutase, EC 5.4.99.5
   Chorismate => Prephenate  (cytosol)
   Genes: WP_081867387.1

19. Prephenate dehydrogenase, EC 1.3.1.12
   NAD+ + Prephenate => 3-(4-Hydroxyphenyl)pyruvate + CO2 + NADH  (cytosol)
   Genes: WP_044087334.1

20. Prephenate dehydratase, EC 4.2.1.91
   H+ + Prephenate => CO2 + H2O + Phenylpyruvate  (cytosol)
   Genes: WP_081867387.1

Genes: WP_044086721.1, WP_044086915.1, WP_081867387.1, WP_044086657.1, WP_044087276.1, WP_081867285.1, WP_044086927.1, WP_044086656.1, WP_044087873.1, WP_081867337.1, WP_044087334.1, WP_044087779.1, WP_044086685.1, WP_081867359.1, WP_044086623.1, WP_081867235.1